L-lysine biosynthesis via DAP pathway in Crenobacter caeni

Class: Amino-acid biosynthesis. Proteins placed by automatic annotation (unreviewed entries).

Sub-pathway: (S)-tetrahydrodipicolinate from L-aspartate
Step 1 of 4: aspartate kinase (EC 2.7.2.4). Genes: GZH52_13740 (A0A6B2KV01)
  L-aspartate + ATP = 4-phospho-L-aspartate + ADP [RHEA:23776]
Step 2 of 4: aspartate-semialdehyde dehydrogenase (EC 1.2.1.11). Genes: asd (GZH52_09880, A0A6B2KS70)
  L-aspartate 4-semialdehyde + phosphate + NADP(+) = 4-phospho-L-aspartate + NADPH + H(+) [RHEA:24284]
Step 3 of 4: 4-hydroxy-tetrahydrodipicolinate synthase (EC 4.3.3.7). Genes: dapA (GZH52_15285, A0A6B2KV63)
  L-aspartate 4-semialdehyde + pyruvate = (2S,4S)-4-hydroxy-2,3,4,5-tetrahydrodipicolinate + H2O + H(+) [RHEA:34171]
Step 4 of 4: 4-hydroxy-tetrahydrodipicolinate reductase (EC 1.17.1.8). Genes: dapB (GZH52_06815, A0A6B2KQS8)
  (S)-2,3,4,5-tetrahydrodipicolinate + NADP(+) + H2O = (2S,4S)-4-hydroxy-2,3,4,5-tetrahydrodipicolinate + NADPH + H(+) [RHEA:35331]
  (S)-2,3,4,5-tetrahydrodipicolinate + NAD(+) + H2O = (2S,4S)-4-hydroxy-2,3,4,5-tetrahydrodipicolinate + NADH + H(+) [RHEA:35323]

Sub-pathway: LL-2,6-diaminopimelate from (S)-tetrahydrodipicolinate (succinylase route)
Step 1 of 3: 2,3,4,5-tetrahydropyridine-2,6-dicarboxylate N-succinyltransferase (EC 2.3.1.117). Genes: dapD (GZH52_11325, A0A6B2KT02)
  (S)-2,3,4,5-tetrahydrodipicolinate + succinyl-CoA + H2O = (S)-2-succinylamino-6-oxoheptanedioate + CoA [RHEA:17325]
Step 3 of 3: succinyl-diaminopimelate desuccinylase (EC 3.5.1.18). Genes: dapE (GZH52_07295, A0A6B2KR97)
  N-succinyl-(2S,6S)-2,6-diaminopimelate + H2O = (2S,6S)-2,6-diaminopimelate + succinate [RHEA:22608]

Sub-pathway: DL-2,6-diaminopimelate from LL-2,6-diaminopimelate
Step 1 of 1: diaminopimelate epimerase (EC 5.1.1.7). Genes: dapF (GZH52_06530, A0A6B2KQP4)
  (2S,6S)-2,6-diaminopimelate = meso-2,6-diaminopimelate [RHEA:15393]

Sub-pathway: L-lysine from DL-2,6-diaminopimelate
Step 1 of 1: diaminopimelate decarboxylase (EC 4.1.1.20). Genes: lysA (GZH52_00390, A0A6B2KM32)
  meso-2,6-diaminopimelate + H(+) = L-lysine + CO2 [RHEA:15101]
